A KEGG organism pathway
Organism: Labilibaculum antarcticum (Prokaryotes > Bacteria > Bacteroidota > Labilibaculum)
Genes are placed on KEGG's reference pathway by orthology. The organism may not use every step.

Genes:
  ALGA_0896: molecular chaperone DnaK [K04043]
  ALGA_2197: molecular chaperone GroEL [K04077; EC 5.6.1.7]
  ALGA_0371: molecular chaperone HtpG [K04079]

Name of this pathway: Integrated stress response (ISR) signaling pathway - Labilibaculum antarcticum
KEGG pathway mbas04156
Class: Cellular Processes > Cell growth and death
